Starch and sucrose metabolism - Celerinatantimonas diazotrophica
KEGG pathway cdiz00500
Organism: Celerinatantimonas diazotrophica (Prokaryotes > Bacteria > other Gammaproteobacteria > Celerinatantimonas)
Projected from a reference pathway through KEGG orthologs, so not all of it need apply to this organism.
Class: Metabolism > Carbohydrate metabolism

Glycogen biosynthesis, glucose-1P => glycogen/starch (module M00854, complete in this genome)
Step 1: D-Glucose 1-phosphate => UDP-glucose. UTP + D-Glucose 1-phosphate <=> Diphosphate + UDP-glucose (R00289, EC 2.7.7.9). Catalysed by UTP--glucose-1-phosphate uridylyltransferase: gtaB (CEDIAZO_01517).
Step 2: UDP-glucose => Amylose. Reaction R00292. No gene is listed for this step.
Step 3: From the substrate of step 1: D-Glucose 1-phosphate => ADP-glucose. ATP + D-Glucose 1-phosphate <=> Diphosphate + ADP-glucose (R00948, EC 2.7.7.27). Catalysed by glucose-1-phosphate adenylyltransferase: glgC_1 (CEDIAZO_00015), glgC_2 (CEDIAZO_01503).
Step 4: ADP-glucose => Amylose. ADP-glucose + Amylose <=> ADP + Amylose (R02421, EC 2.4.1.21). Catalysed by starch synthase: glgA (CEDIAZO_00855).
Step 5: Amylose <=> Starch (R02110, EC 2.4.1.18). Catalysed by 1,4-alpha-glucan branching enzyme: glgB (CEDIAZO_01398).

Glycogen degradation, glycogen => glucose-6P (module M00855, partly present)
Step 1: Starch => D-Glucose 1-phosphate. Starch + Orthophosphate <=> Amylose + D-Glucose 1-phosphate (R02111, EC 2.4.1.1). Catalysed by glycogen phosphorylase: malP_1 (CEDIAZO_01651), malP_2 (CEDIAZO_03212); 4-alpha-glucanotransferase: malQ_1 (CEDIAZO_01397), malQ_2 (CEDIAZO_03213).
Step 2: D-Glucose 1-phosphate <=> D-Glucose 6-phosphate (R08639, EC 5.4.2.2). Catalysed by phosphoglucomutase: pgm (CEDIAZO_01650).

Further reactions
Starch => Maltodextrin. Starch + n H2O <=> (n+1) Maltodextrin (R11261, EC 3.2.1.68). Catalysed by isoamylase: glgX_1 (CEDIAZO_00212), glgX_2 (CEDIAZO_01399).
D-Glucose => D-Glucose 6-phosphate. ATP + D-Glucose <=> ADP + D-Glucose 6-phosphate (R00299, EC 2.7.1.2). Catalysed by glucokinase: glk (CEDIAZO_01683).
alpha,alpha-Trehalose => D-Glucose. alpha,alpha-Trehalose + H2O <=> 2 D-Glucose (R00010, EC 3.2.1.28). Catalysed by alpha,alpha-trehalase: treA (CEDIAZO_03346).
D-Glucose 6-phosphate <=> D-Fructose 6-phosphate (R00771, EC 5.3.1.9). Catalysed by glucose-6-phosphate isomerase: pgi (CEDIAZO_00232).
UDP-glucose + D-Glucose 6-phosphate => alpha,alpha'-Trehalose 6-phosphate. UDP-glucose + alpha-D-Glucose 6-phosphate <=> UDP + alpha,alpha'-Trehalose 6-phosphate (R02737, EC 2.4.1.15). Catalysed by trehalose 6-phosphate synthase: otsA (CEDIAZO_01814).
alpha,alpha'-Trehalose 6-phosphate => alpha,alpha-Trehalose. alpha,alpha'-Trehalose 6-phosphate + H2O <=> alpha,alpha-Trehalose + Orthophosphate (R02778, EC 3.1.3.12). Catalysed by trehalose 6-phosphate phosphatase: otsB (CEDIAZO_01816).
alpha,alpha-Trehalose => alpha,alpha'-Trehalose 6-phosphate. alpha,alpha-Trehalose + Protein N(pi)-phospho-L-histidine <=> alpha,alpha'-Trehalose 6-phosphate + Protein histidine (R02780, EC 2.7.1.201). Catalysed by sugar PTS system EIIA component: crr (CEDIAZO_02670).
Cellobiose => 6-Phospho-beta-D-glucosyl-(1,4)-D-glucose. Protein N(pi)-phospho-L-histidine + Cellobiose <=> Protein histidine + 6-Phospho-beta-D-glucosyl-(1,4)-D-glucose (R11172, EC 2.7.1.205). Catalysed by cellobiose PTS system EIIA component: celD (CEDIAZO_00480), chbA (CEDIAZO_02842); cellobiose PTS system EIIB component: licB (CEDIAZO_00481), celA (CEDIAZO_02845); cellobiose PTS system EIIC component: gmuC (CEDIAZO_00482), licC_1 (CEDIAZO_02844), licC_2 (CEDIAZO_02846).
6-Phospho-beta-D-glucosyl-(1,4)-D-glucose => D-Glucose 6-phosphate + D-Glucose. 6-Phospho-beta-D-glucosyl-(1,4)-D-glucose + H2O <=> D-Glucose + D-Glucose 6-phosphate (R00839, EC 3.2.1.86). Catalysed by 6-phospho-beta-glucosidase: bglB (CEDIAZO_00385), bglA (CEDIAZO_01593), gmuD (CEDIAZO_02843), bglH (CEDIAZO_03600).
Maltose => D-Glucose. Maltose + H2O <=> 2 D-Glucose (R00028, EC 3.2.1.20). Catalysed by alpha-glucosidase: CEDIAZO_02867.
Maltose => Maltose 6'-phosphate. Protein N(pi)-phospho-L-histidine + Maltose <=> Protein histidine + Maltose 6'-phosphate (R04111, EC 2.7.1.208). Catalysed by sugar PTS system EIIA component: crr; maltose/glucose PTS system EIICB component: ptsG (CEDIAZO_02796).
Maltose => D-Glucose + Amylose. Amylose + n D-Glucose <=> n Maltose (R05196, EC 2.4.1.25). Catalysed by 4-alpha-glucanotransferase: malQ_1, malQ_2.
Sucrose => D-Glucose + D-Fructose. Sucrose + H2O <=> D-Fructose + D-Glucose (R00801, EC 3.2.1.20, 3.2.1.26). Catalysed by alpha-glucosidase: CEDIAZO_02867; beta-fructofuranosidase: scrB (CEDIAZO_01964).
D-Fructose => D-Fructose 6-phosphate. ATP + D-Fructose <=> ADP + D-Fructose 6-phosphate (R00760, EC 2.7.1.4). Catalysed by fructokinase: scrK (CEDIAZO_01963).
Sucrose => Sucrose 6-phosphate. Sucrose + Protein N(pi)-phospho-L-histidine <=> Sucrose 6-phosphate + Protein histidine (R00811, EC 2.7.1.211). Catalysed by sucrose PTS system EIIBCA or EIIBC component: sacX (CEDIAZO_01966).
Sucrose 6-phosphate => D-Fructose + D-Glucose 6-phosphate. Sucrose 6-phosphate + H2O <=> D-Fructose + D-Glucose 6-phosphate (R03921, EC 3.2.1.26). Catalysed by beta-fructofuranosidase: scrB.
Sucrose => Levan + D-Glucose. D-Glucose + Levan <=> Sucrose + Levan (R05140, EC 2.4.1.10). Catalysed by levansucrase: sacB (CEDIAZO_00298).

Modules complete in this genome
Glycogen biosynthesis, glucose-1P => glycogen/starch (M00854)
